L-proline degradation into L-glutamate in Microsporum canis CBS 113480

Class: Amino-acid degradation. Proteins placed by automatic annotation (unreviewed entries).

Sub-pathway: L-glutamate from L-proline
Step 2 of 2: L-glutamate gamma-semialdehyde dehydrogenase (EC 1.2.1.88). Genes: MCYG_01580 (C5FHM1), MCYG_02852 (C5FK11)
  L-glutamate 5-semialdehyde + NAD(+) + H2O = L-glutamate + NADH + 2 H(+) [RHEA:30235]
